Sulfur metabolism - Geomonas diazotrophica
KEGG pathway gnt00920
Organism: Geomonas diazotrophica (Prokaryotes > Bacteria > Thermodesulfobacteriota > Geomonas)
Derived from the reference map by orthology, which does not show that the pathway is active here.
Class: Metabolism > Energy metabolism

Sulfur is an essential element for life and the metabolism of organic sulfur compounds plays an important role in the global sulfur cycle. Sulfur occurs in various oxidation states ranging from +6 in sulfate to -2 in sulfide (H2S). Sulfate reduction can occur in both an energy consuming assimilatory pathway and an energy producing dissimilatory pathway. The assimilatory pathway, which is found in a wide range of organisms, produces reduced sulfur compounds for the biosynthesis of S-containing amino acids and does not lead to direct excretion of sulfide. In the dissimilatory pathway, which is restricted to obligatory anaerobic bacterial and archaeal lineages, sulfate (or sulfur) is the terminal electron acceptor of the respiratory chain producing large quantities of inorganic sulfide. Both pathways start from the activation of sulfate by reaction with ATP to form adenylyl sulfate (APS). In the assimilatory pathway APS is converted to 3'-phosphoadenylyl sulfate (PAPS) and then reduced to sulfite, and sulfite is further reduced to sulfide by the assimilatory sulfite reductase. In the dissimilatory pathway APS is directly reduced to sulfite, and sulfite is further reduced to sulfide by the dissimilatory sulfite reductase. The capacity for oxidation of sulfur is quite widespread among bacteria and archaea, comprising phototrophs and chemolithoautotrophs. The SOX (sulfur-oxidation) system is a well-known sulfur oxidation pathway and is found in both photosynthetic and non-photosynthetic sulfur-oxidizing bacteria. Green sulfur bacteria and purple sulfur bacteria carry out anoxygenic photosynthesis with reduced sulfur compounds such as sulfide and elemental sulfur, as well as thiosulfate (in some species with the SOX system), as the electron donor for photoautotrophic growth. In some chemolithoautotrophic sulfur oxidizers (such as Thiobacillus denitrificans), it has been suggested that dissimilatory sulfur reduction enzymes operate in the reverse direction, forming a sulfur oxidation pathway from sulfite to APS and then to sulfate.

## Cysteine biosynthesis, serine => cysteine (module M00021, complete in this genome)
1) L-Serine => O-Acetyl-L-serine. L-Serine + Acetyl-CoA <=> O-Acetyl-L-serine + CoA (R00586, EC 2.3.1.30). Catalysed by serine O-acetyltransferase: KP003_10985, cysE (KP003_11460).
2) O-Acetyl-L-serine + Hydrogen sulfide => L-Cysteine. O-Acetyl-L-serine + Hydrogen sulfide <=> L-Cysteine + Acetate (R00897, EC 2.5.1.47). Catalysed by cysteine synthase: cysK (KP003_08340).

## Further reactions
  Sulfate <=> Adenylyl sulfate. ATP + Sulfate <=> Diphosphate + Adenylyl sulfate (R00529, EC 2.7.7.4). Catalysed by sulfate adenylyltransferase subunit 1: cysN (KP003_10140), KP003_11570; sulfate adenylyltransferase subunit 2: cysD (KP003_10145), KP003_11575.
  3'-Phosphoadenylyl sulfate => Sulfite. Thioredoxin + 3'-Phosphoadenylyl sulfate <=> Thioredoxin disulfide + Sulfite + Adenosine 3',5'-bisphosphate (R02021, EC 1.8.4.8). Catalysed by phosphoadenosine phosphosulfate reductase: KP003_10150.
  3'-Phosphoadenylyl sulfate => Adenylyl sulfate. 3'-Phosphoadenylyl sulfate + H2O <=> Adenylyl sulfate + Orthophosphate (R00508, EC 3.1.3.7). Catalysed by bifunctional oligoribonuclease and PAP phosphatase NrnA: KP003_13055.
  L-Homoserine => O-Succinyl-L-homoserine. Succinyl-CoA + L-Homoserine <=> CoA + O-Succinyl-L-homoserine (R01777, EC 2.3.1.46). Catalysed by homoserine O-acetyltransferase/O-succinyltransferase: KP003_00480.

## Other genes on the map
  KP003_11205: sulfate ABC transporter substrate-binding protein [K23163]
  cysT (KP003_11200): sulfate ABC transporter permease subunit CysT [K02046]
  cysW (KP003_11195): sulfate ABC transporter permease subunit CysW [K02047]
  KP003_11190: sulfate ABC transporter ATP-binding protein [K02045; EC 7.3.2.3]

## Modules complete in this genome
  Cysteine biosynthesis, serine => cysteine (M00021)
